panAsp_v2 (panAsp-GEM): D-Amino acid metabolism
Organism: Aspergillus oryzae
5 reactions and 2 genes.

- L-proline ⇌ D-proline in the cytoplasm. proline racemase (EC 5.1.1.4), encoded by cluster_12370. Added from OtherAsp via addRxnsAndMets()
- H2O + oxygen + D-Ornithine → hydrogen peroxide + NH3 + 5-Amino-2-oxopentanoic acid in the peroxisome. D-Ornithine:oxygen oxidoreductase (deaminating) (EC 1.4.3.3), encoded by cluster_11990. Added from OtherAsp via addRxnsAndMets()
- oxygen + D-proline → hydrogen peroxide + 1-Pyrroline-2-carboxylate in the peroxisome. D-Proline:oxygen oxidoreductase (EC 1.4.3.3), encoded by cluster_11990. Added from OtherAsp via addRxnsAndMets()
- H2O + oxygen + D-Arginine → hydrogen peroxide + NH3 + 5-Guanidino-2-oxopentanoate in the peroxisome. D-Arginine:oxygen oxidoreductase (deaminating) (EC 1.4.3.3), encoded by cluster_11990. Added from OtherAsp via addRxnsAndMets()
- oxygen + cis-4-Hydroxy-D-proline → hydrogen peroxide + 1-Pyrroline-4-hydroxy-2-carboxylate in the peroxisome. cis-4-Hydroxy-D-proline:oxygen oxidoreductase (deaminating) (EC 1.4.3.3), encoded by cluster_11990. Added from OtherAsp via addRxnsAndMets()

Genes: cluster_12370, cluster_11990